MapMan bin: Chromatin organisation > nucleosome remodeling > other chromatin remodeling activities > Rad54-like group
Species: Petunia axillaris
Database: MapMan bin assignment (PLAZA 5.0)
Identifier: 12.4.8.1
Parent bin: Chromatin organisation > nucleosome remodeling > other chromatin remodeling activities
Child terms with annotated genes: Chromatin organisation > nucleosome remodeling > other chromatin remodeling activities > Rad54-like group > chromatin remodeling factor (RAD54) (1); Chromatin organisation > nucleosome remodeling > other chromatin remodeling activities > Rad54-like group > chromatin remodeling factor (ATRX) (1)

Chromatin organisation > nucleosome remodeling > other chromatin remodeling activities > Rad54-like group > chromatin remodeling factor (RAD54) (1):
Peaxi162Scf00152g00027

Chromatin organisation > nucleosome remodeling > other chromatin remodeling activities > Rad54-like group > chromatin remodeling factor (ATRX) (1):
Peaxi162Scf00373g01415
